A KEGG organism pathway
Organism: Cucumis sativus (cucumber) (Eukaryotes > Plants > Eudicots > Cucumber family)
The steps and any description are KEGG's general ones. This genome's genes are matched to them by orthology.

Genes:
* 101207427: probable 26S proteasome non-ATPase regulatory subunit 3 [K03033]
* 101210117: probable 26S proteasome non-ATPase regulatory subunit 3 [K03033]
* 101220370: 26S proteasome non-ATPase regulatory subunit 9 [K06693]
* 101213616: 26S proteasome non-ATPase regulatory subunit 12 homolog A [K03035]
* 101222090: 26S proteasome non-ATPase regulatory subunit 11 homolog [K03036]
* 101212349: 26S proteasome non-ATPase regulatory subunit 6 homolog [K03037]
* 101215586: 26S proteasome non-ATPase regulatory subunit 7 homolog A [K03038]
* 101208086: 26S proteasome non-ATPase regulatory subunit 13 homolog A [K03039]
* 101212471: 26S proteasome non-ATPase regulatory subunit 14 homolog [K03030]
* 101216036: 26S proteasome non-ATPase regulatory subunit 14 homolog [K03030]
* 101207684: 26S proteasome non-ATPase regulatory subunit 8 homolog A [K03031]
* 101214977: protein DSS1 HOMOLOG ON CHROMOSOME V [K10881]
* 101221888: protein DELETION OF SUV3 SUPPRESSOR 1(I) [K10881]
* 101217295: 26S proteasome non-ATPase regulatory subunit 4 homolog [K03029]
* 101221273: 26S proteasome non-ATPase regulatory subunit 4 homolog [K03029]
* 101206940: 26S proteasome non-ATPase regulatory subunit 2 homolog A [K03028]
* 101213742: 26S proteasome non-ATPase regulatory subunit 1 homolog A isoform X2 [K03032]
* 101216279: 26S proteasome regulatory subunit RPN13 isoform X1 [K06691]
* 101215578: 26S proteasome regulatory subunit 7 [K03061]
* 101206724: 26S proteasome regulatory subunit 4 homolog B [K03062]
* 101209885: 26S proteasome regulatory subunit 4 homolog B [K03062]
* 101204697: 26S proteasome regulatory subunit 8 homolog A [K03066]
* 101220074: 26S proteasome regulatory subunit 8 homolog A [K03066]
* 101212516: 26S proteasome regulatory subunit S10B homolog B [K03064]
* 101212754: 26S proteasome regulatory subunit S10B homolog B [K03064]
* 101210367: 26S proteasome regulatory subunit 6A homolog isoform X1 [K03065]
* 101222535: 26S proteasome regulatory subunit 6A homolog [K03065]
* 101221619: 26S proteasome regulatory subunit 6B homolog [K03063]
* 101205528: proteasome activator subunit 4 [K06699]
* 101206046: proteasome subunit alpha type-6 [K02730; EC 3.4.25.1]
* 101218236: proteasome subunit alpha type-2-A [K02726; EC 3.4.25.1]
* 101209201: proteasome subunit alpha type-4 [K02728; EC 3.4.25.1]
* 101221238: proteasome subunit alpha type-4 [K02728; EC 3.4.25.1]
* 101218002: proteasome subunit alpha type-7 [K02731; EC 3.4.25.1]
* 101221038: proteasome subunit alpha type-7 [K02731; EC 3.4.25.1]
* 101218476: proteasome subunit alpha type-5 [K02729; EC 3.4.25.1]
* 101215076: proteasome subunit alpha type-1-B [K02725; EC 3.4.25.1]
* 101219417: proteasome subunit alpha type-3 [K02727; EC 3.4.25.1]
* 101208696: proteasome subunit beta type-6 [K02738; EC 3.4.25.1]
* 101206991: proteasome subunit beta type-7-A [K02739; EC 3.4.25.1]
* 101218854: proteasome subunit beta type-7-A [K02739; EC 3.4.25.1]
* 101218171: proteasome subunit beta type-3-A [K02735; EC 3.4.25.1]
* 105434835: proteasome subunit beta type-2-A [K02734; EC 3.4.25.1]
* 101205512: proteasome subunit beta type-5 [K02737; EC 3.4.25.1]
* 101210332: proteasome subunit beta type-5 [K02737; EC 3.4.25.1]
* 101213159: proteasome subunit beta type-1 [K02732; EC 3.4.25.1]
* 101212741: proteasome subunit beta type-4 [K02736; EC 3.4.25.1]
* 101216188: probable proteasome inhibitor [K06700]
* 101212869: cyclin-B1-2 [K11599]

Name of this pathway: Proteasome - Cucumis sativus (cucumber)
KEGG pathway csv03050
Class: Genetic Information Processing > Folding, sorting and degradation
